# Protein modification > targeting peptide maturation > plastid > plastidic signal peptidase (PLSP/TPP)

Organism: Oryza sativa ssp. indica
Source: MapMan bin assignment (PLAZA 5.0)

Genes assigned to this bin (4):
OsR498G0203379300.01 OsR498G0307102600.01 OsR498G0409544300.01 OsR498G0917593800.01

Identifier: 18.11.3.4
Parent bin: Protein modification > targeting peptide maturation > plastid
